Organism: Poecilia formosa. Proteins placed by automatic annotation (unreviewed entries).

Member: molybdopterin synthase sulfurtransferase (EC 2.8.1.11); molybdopterin-synthase adenylyltransferase (EC 2.7.7.80). Genes: MOCS3 (A0A087XCG1)
  [molybdopterin-synthase sulfur-carrier protein]-C-terminal Gly-Gly-AMP + S-sulfanyl-L-cysteinyl-[cysteine desulfurase] + AH2 = [molybdopterin-synthase sulfur-carrier protein]-C-terminal-Gly-aminoethanethioate + L-cysteinyl-[cysteine desulfurase] + A + AMP + 2 H(+) [RHEA:48612]
  [molybdopterin-synthase sulfur-carrier protein]-C-terminal Gly-Gly + ATP + H(+) = [molybdopterin-synthase sulfur-carrier protein]-C-terminal Gly-Gly-AMP + diphosphate [RHEA:43616]
Member: tRNA carboxymethyluridine synthase (EC 2.3.1.311). Genes: ENSPFOG00000001657.2 (A0A087X7I7)
  uridine(34) in tRNA + acetyl-CoA + S-adenosyl-L-methionine + H2O = 5-(carboxymethyl)uridine(34) in tRNA + 5'-deoxyadenosine + L-methionine + CoA + 2 H(+) [RHEA:61020]
Other members. Genes: ENSPFOG00000004952.2 (A0A087XGX0), ENSPFOG00000006838.2 (A0A087XLX4), CTU1 (A0A087Y425), ENSPFOG00000012791.2 (A0A087Y518), ENSPFOG00000013358.2 (A0A087Y5W4), CTU2 (A0A087YCD6), ENSPFOG00000016896.2 (A0A087YG66), ENSPFOG00000016964.2 (A0A087YG87), URM1 (A0A087YP67)

Pathway: 5-methoxycarbonylmethyl-2-thiouridine-tRNA biosynthesis (trna modification) in Poecilia formosa.
